L-threonine degradation via oxydo-reductase pathway in Xenorhabdus szentirmaii DSM 16338

Class: Amino-acid degradation. Proteins placed by automatic annotation (unreviewed entries).

Sub-pathway: glycine from L-threonine
Step 1 of 2: L-threonine 3-dehydrogenase (EC 1.1.1.103). Genes: tdh (XSR1_40110, W1J3P8)
  L-threonine + NAD(+) = (2S)-2-amino-3-oxobutanoate + NADH + H(+) [RHEA:13161]
Step 2 of 2: glycine C-acetyltransferase (EC 2.3.1.29). Genes: kbl (XSR1_40109, W1J039)
  glycine + acetyl-CoA = (2S)-2-amino-3-oxobutanoate + CoA [RHEA:20736]
